One subsystem of EMBL GEMs Anaeromyxobacter dehalogenans 2CP 1, a genome-scale metabolic model of Anaeromyxobacter dehalogenans 2CP 1: 8 reactions and 15 genes.
The model file names no subsystems; reactions are grouped by the subsystem or pathway that their identifiers have in BiGG, VMH, KEGG or MetaCyc, so a group may be only a fragment of its pathway.

1. Alanine racemase, EC 5.1.1.1
   L-Alanine <-> D-Alanine  (cytosol)
   Genes: WP_015934689.1

2. L-alanine transaminase, EC 2.6.1.2
   2-Oxoglutarate + L-Alanine <-> L-Glutamate + Pyruvate  (cytosol)
   Genes: WP_012633394.1

3. Aspartate transaminase, EC 2.6.1.1
   2-Oxoglutarate + L-Aspartate <-> L-Glutamate + Oxaloacetate  (cytosol)
   Genes: WP_012631966.1 or WP_012633389.1 or WP_015934423.1 or WP_015935020.1

4. Aspartate semialdehyde dehydrogenase  irreversible, EC 1.2.1.11
   4-Phospho-L-aspartate + H+ + NADPH -> L-Aspartate 4-semialdehyde + NADP+ + Phosphate  (cytosol)
   Genes: WP_012631821.1

5. L-asparaginase, EC 3.5.1.38
   L-Asparagine + H2O -> L-Aspartate + Ammonium  (cytosol)
   Genes: WP_012632868.1 or WP_012633080.1

6. Asparagine synthase (glutamine-hydrolysing), EC 6.3.5.4
   L-Aspartate + ATP + L-Glutamine + H2O -> AMP + L-Asparagine + L-Glutamate + H+ + Diphosphate  (cytosol)
   Genes: WP_012634025.1 or WP_012634039.1

7. L-aspartate oxidase, EC 1.4.3.2
   L-Aspartate + H2O + O2 -> Hydrogen peroxide + Ammonium + Oxaloacetate  (cytosol)
   Genes: WP_015934802.1 or WP_041450554.1

8. L-aspartase, EC 4.3.1.1
   L-Aspartate -> Fumarate + Ammonium  (cytosol)
   Genes: WP_012632662.1 or WP_012633362.1

Subsystem: Alanine and Aspartate Metabolism